UMP biosynthesis via salvage pathway in Pseudorhodobacter antarcticus

Class: Pyrimidine metabolism. Proteins placed by automatic annotation (unreviewed entries).

Sub-pathway: UMP from uracil
Step 1 of 1: uracil phosphoribosyltransferase (EC 2.4.2.9). Genes: upp (SAMN05216227_100944, A0A1H8EN49)
  UMP + diphosphate = 5-phospho-alpha-D-ribose 1-diphosphate + uracil [RHEA:13017]
